Organism: Dyella psychrodurans. Proteins placed by automatic annotation (unreviewed entries).

Sub-pathway: nicotinate D-ribonucleotide from nicotinate
Step 1 of 1: nicotinate phosphoribosyltransferase (EC 6.3.4.21). Genes: pncB (DWU99_19500, A0A370WW78)
  5-phospho-alpha-D-ribose 1-diphosphate + nicotinate + ATP + H2O = nicotinate beta-D-ribonucleotide + ADP + phosphate + diphosphate [RHEA:36163]

Sub-pathway: quinolinate from L-kynurenine
Step 1 of 3: kynurenine 3-monooxygenase (EC 1.14.13.9). Genes: kmo (DWU99_04820, A0A370XDV5)
  L-kynurenine + NADPH + O2 + H(+) = 3-hydroxy-L-kynurenine + NADP(+) + H2O [RHEA:20545]
Step 2 of 3: kynureninase (EC 3.7.1.3). Genes: kynU (DWU99_08875, A0A370XAZ7)
  3-hydroxy-L-kynurenine + H2O = 3-hydroxyanthranilate + L-alanine + H(+) [RHEA:25143]
  L-kynurenine + H2O = anthranilate + L-alanine + H(+) [RHEA:16813]
Step 3 of 3: 3-hydroxyanthranilate 3,4-dioxygenase (EC 1.13.11.6). Genes: nbaC (DWU99_01440, A0A370XCH1)
  3-hydroxyanthranilate + O2 = (2Z,4Z)-2-amino-3-carboxymuconate 6-semialdehyde [RHEA:17953]

Sub-pathway: nicotinate D-ribonucleotide from quinolinate
Step 1 of 1: nicotinate-nucleotide diphosphorylase (carboxylating) (EC 2.4.2.19). Genes: nadC (DWU99_07295, A0A370XAT3)
  nicotinate beta-D-ribonucleotide + CO2 + diphosphate = quinolinate + 5-phospho-alpha-D-ribose 1-diphosphate + 2 H(+) [RHEA:12733]

Sub-pathway: deamido-NAD(+) from nicotinate D-ribonucleotide
Step 1 of 1: nicotinate-nucleotide adenylyltransferase (EC 2.7.7.18). Genes: nadD (DWU99_08445, A0A370XBE7)
  nicotinate beta-D-ribonucleotide + ATP + H(+) = deamido-NAD(+) + diphosphate [RHEA:22860]

Sub-pathway: NAD(+) from deamido-NAD(+) (L-Gln route)
Step 1 of 1: NAD(+) synthase (glutamine-hydrolyzing) (EC 6.3.5.1). Genes: nadE (DWU99_06800, A0A370XAF0)
  deamido-NAD(+) + L-glutamine + ATP + H2O = L-glutamate + AMP + diphosphate + NAD(+) + H(+) [RHEA:24384]

Pathway: NAD(+) biosynthesis (cofactor biosynthesis) in Dyella psychrodurans.
